Pathway: Biosynthesis of various plant secondary metabolites - Sediminicola sp. YIK13
KEGG pathway syi00999
Organism: Sediminicola sp. YIK13 (Prokaryotes > Bacteria > Bacteroidota > Sediminicola)
Genes are placed on KEGG's reference pathway by orthology. The organism may not use every step.
Class: Metabolism > Biosynthesis of other secondary metabolites

[Reactions]
- L-Methionine => S-Adenosyl-L-methionine. Orthophosphate + Diphosphate + S-Adenosyl-L-methionine <=> ATP + L-Methionine + H2O (R00177, EC 2.5.1.6). Catalysed by S-adenosylmethionine synthetase: SB49_15190, SB49_12405.
- cis-beta-D-Glucosyl-2-hydroxycinnamate => cis-2-Hydroxycinnamate. cis-beta-D-Glucosyl-2-hydroxycinnamate + H2O <=> cis-2-Hydroxycinnamate + D-Glucose (R04998, EC 3.2.1.21). Catalysed by beta-glucosidase: SB49_03225.
